Organism: Paracoccus methylarcula. Proteins placed by automatic annotation (unreviewed entries).

Sub-pathway: heme A from heme O
Step 1 of 1: heme a synthase (EC 1.17.99.9). Genes: ctaA (A7A09_016470, A0A422QTN1)
  Fe(II)-heme o + 2 A + H2O = Fe(II)-heme a + 2 AH2 [RHEA:63388]

Pathway: heme A biosynthesis (porphyrin-containing compound metabolism) in Paracoccus methylarcula.
